Organism: Chlamydomonas reinhardtii. PlantSEED functional roles with their genes and reactions; genes were assigned by protein similarity to curated Arabidopsis enzymes.

Long chain fatty acyl-CoA reductase [alcohol-forming] (EC 1.2.1.n2)
  genes: Cre03.g171700.t1.1
  2 NADPH + 2 H+ + VERY-LONG-CHAIN-FATTY-ACYL-COA <=> 2 NADP + CoA + Very-Long-Chain-Alcohols
Diacylglycerol O-acyltransferase (EC 2.3.1.20)
  genes: Cre01.g045903.t1.1, Cre06.g310200.t1.2, Cre12.g557750.t1.1, Cre03.g205050.t1.2
  Butyryl-CoA + 1,2-dibutyrin <=> CoA + Tributyrin

PlantSEED subsystem: Cuticular wax.
Class: Lipids
MetaCyc pathways covered: cuticular wax biosynthesis